L-threonine biosynthesis in Streptosporangium canum

Class: Amino-acid biosynthesis. Proteins placed by automatic annotation (unreviewed entries).

Sub-pathway: L-threonine from L-aspartate
Step 1 of 5: aspartate kinase (EC 2.7.2.4). Genes: SAMN05216275_109210 (A0A1I3RVV9)
  L-aspartate + ATP = 4-phospho-L-aspartate + ADP [RHEA:23776]
Step 3 of 5: homoserine dehydrogenase (EC 1.1.1.3). Genes: SAMN05216275_103293 (A0A1I3IHR3)
  L-homoserine + NAD(+) = L-aspartate 4-semialdehyde + NADH + H(+) [RHEA:15757]
  L-homoserine + NADP(+) = L-aspartate 4-semialdehyde + NADPH + H(+) [RHEA:15761]
Step 4 of 5: homoserine kinase (EC 2.7.1.39). Genes: thrB (SAMN05216275_103281, A0A1I3IGJ6)
  L-homoserine + ATP = O-phospho-L-homoserine + ADP + H(+) [RHEA:13985]
Step 5 of 5: threonine synthase (EC 4.2.3.1). Genes: SAMN05216275_103282 (A0A1I3IGN0)
  O-phospho-L-homoserine + H2O = L-threonine + phosphate [RHEA:10840]
